Organism: Davidia involucrata
Source: MapMan bin assignment (PLAZA 5.0)

Genes assigned to this bin (1):
- Dinv42341

MapMan bin: RNA processing > messenger ribonucleoparticle (mRNP) export > TREX/THO mRNP trafficking complex > THO subcomplex > component THOC6
Identifier: 16.10.1.1.5
Parent bin: RNA processing > messenger ribonucleoparticle (mRNP) export > TREX/THO mRNP trafficking complex > THO subcomplex
